MapMan bin: Coenzyme metabolism > chlorophyll metabolism > chlorophyll catabolism > PAO-phyllobilin pathway > magnesium dechelatase (SGR)
Species: Oryza sativa ssp. japonica
Database: MapMan bin assignment (PLAZA 5.0)
Identifier: 7.13.2.5.1
Parent bin: Coenzyme metabolism > chlorophyll metabolism > chlorophyll catabolism > PAO-phyllobilin pathway

Genes assigned to this bin (2):
- LOC112938752 (protein STAY-GREEN LIKE, chloroplastic)
- LOC4347672 (protein STAY-GREEN, chloroplastic-like)
